Lipoate biosynthesis in Sediminicola YIK13

Genome GCF_001430825.1 (Bacteroidota); 2 of 3 orthologous groups present.

- LipA, Lipoate synthase (COG0320; EC 2.8.1.8): SB49_RS00615 (WP_062052889.1, 291 aa)
  [[Fe-S] cluster scaffold protein carrying a second [4Fe-4S](2+) cluster] + N(6)-octanoyl-L-lysyl-[protein] + 2 oxidized [2Fe-2S]-[ferredoxin] + 2 S-adenosyl-L-methionine + 4 H(+) = [[Fe-S] cluster scaffold protein] + N(6)-[(R)-dihydrolipoyl]-L-lysyl-[protein] + 4 Fe(3+) + 2 hydrogen sulfide + 2 5'-deoxyadenosine + 2 L-methionine + 2 reduced [2Fe-2S]-[ferredoxin]
- LipB, Lipoate-protein ligase B (COG0321; EC 2.3.1.181): SB49_RS09220 (WP_062055899.1, 236 aa)
  octanoyl-[ACP] + L-lysyl-[protein] = N(6)-octanoyl-L-lysyl-[protein] + holo-[ACP] + H(+)
Not found in this genome: LplA (COG0095)
